Organism: Homo sapiens

Components:
- CACNB4 (Voltage-dependent L-type calcium channel subunit beta-4, UniProt O00305)
- ZFY (Zinc finger Y-chromosomal protein, UniProt P08048)
- CACNB3 (Voltage-dependent L-type calcium channel subunit beta-3, UniProt P54284)
- CACNB1 (Voltage-dependent L-type calcium channel subunit beta-1, UniProt Q02641)
- CACNB2 (Voltage-dependent L-type calcium channel subunit beta-2, UniProt Q08289)
- RBMXL3 (RNA-binding motif protein, X-linked-like-3, UniProt Q8N7X1)

hu.MAP: huMAP3_11209.1
Evidence: machine learning method evidence used in automatic assertion (ECO:0008004)

Complex: Predicted complex CACNB1-CACNB2-CACNB3-CACNB4 and others
Complex Portal accession: CPX-17104